Iron-sulfur cluster biosynthesis in Penicillium nordicum

Class: Cofactor biosynthesis. Proteins placed by automatic annotation (unreviewed entries).

Other members. Genes: ACN38_g1434 (A0A0M8PFG7)
